LPS core biosynthesis in Arachidicoccus soli

Class: Bacterial outer membrane biogenesis. Proteins placed by automatic annotation (unreviewed entries).

Member: lipid IVA 3-deoxy-D-manno-octulosonic acid transferase (EC 2.4.99.12). Genes: D6B99_04115 (A0A386HMK8)
  lipid IVA (E. coli) + CMP-3-deoxy-beta-D-manno-octulosonate = alpha-Kdo-(2->6)-lipid IVA (E. coli) + CMP + H(+) [RHEA:28066]
